Pathway: Hormone signaling - Colias croceus (clouded yellow)
KEGG pathway ccrc04081
Organism: Colias croceus (clouded yellow) (Eukaryotes > Animals > Insects > Lepidoptera)
Projected from a reference pathway through KEGG orthologs, so not all of it need apply to this organism.
Class: Environmental Information Processing > Signaling molecules and interaction

Interactions and regulation (reference wiring, genes placed by orthology):
* Key: -> activation, -| inhibition, => induced expression, =| repressed expression, --- binding, -+- dissociation, ..> indirect effect, -/- lost interaction, ... state change.
* Galphaq group (Galphaq, Gbeta13F, Gbeta5, Ggamma30A) -> Plc21C/norpA
* Urodilatin -> Gcy/123699277 [NPR1]
* Gcy/123699277 [NPR1] -> 3',5'-Cyclic GMP
* 3',5'-Cyclic GMP -> for/123691418 [PRKG1]
* Dh44-R2 -> Galphaq group; Galphao group (Galphao, Gbeta13F, Gbeta5, Ggamma30A); Galphas group (Galphas, Gbeta13F, Gbeta5, Ggamma30A)
* Galphas group -> Adcy2 group (Adcy2, Ac3, Ac13E, 123690912 [ADCY1], 123705545 [ADCY5])
* Adcy2 group -> 3',5'-Cyclic AMP
* 3',5'-Cyclic AMP -> Pka-C1 group (Pka-C1, 123692024 [PKA], 123692027 [PKA], 123705810 [PKA])
* Galphao group -| Adcy2 group
* NGR-A5 -> Galphaq group; Galphas group
* Dopamine -> Dopr1; 123697338 [DRD2]/123697373 [DRD2]; the complex of Dopr1 + 123697338 [DRD2]/123697373 [DRD2]
* 123697338 [DRD2]/123697373 [DRD2] -> Galphao group
* Dopr1 -> Galphas group
* Dopr1 -> Galphaq group
* Dopr1 --- 123697338 [DRD2]/123697373 [DRD2]
* Galphao group -> Nos/NOS1
* 123696434 [INS] -> InR
* Lgr1 -> Galphas group; Galphaq group
* hop -> Stat92E
* NGR-A9 -> Galphaq group; cta group (cta, Gbeta13F, Gbeta5, Ggamma30A)
* cta group -> Rho1
* Mad -> Med
* Src64B -> Pi3K92E/Pi3K21B

Genes:
* Galphaq (123693307): G protein alpha q subunit isoform X1 [K04634]
* Gbeta13F (123703510): guanine nucleotide-binding protein G(I)/G(S)/G(T) subunit beta-1 isoform X1 [K04536]
* Gbeta5 (123699165): guanine nucleotide-binding protein subunit beta-5 [K04539]
* Ggamma30A (123695447): guanine nucleotide-binding protein subunit gamma-e [K04547]
* Plc21C (123693950): 1-phosphatidylinositol 4,5-bisphosphate phosphodiesterase classes I and II isoform X1 [K05858; EC 3.1.4.11]
* norpA (123697143): 1-phosphatidylinositol 4,5-bisphosphate phosphodiesterase isoform X1 [K05858; EC 3.1.4.11]
* Galphas (123701901): guanine nucleotide-binding protein G(s) subunit alpha [K04632]
* 123690912: Ca(2+)/calmodulin-responsive adenylate cyclase-like isoform X1 [K08041; EC 4.6.1.1]
* Adcy2 (123694127): adenylate cyclase type 2 isoform X1 [K08042; EC 4.6.1.1]
* Ac3 (123705887): adenylate cyclase type 3 [K08043; EC 4.6.1.1]
* 123705545: adenylate cyclase type 6 [K08045; EC 4.6.1.1]
* Ac13E (123691575): adenylate cyclase type 9 [K08049; EC 4.6.1.1]
* 123692024: cAMP-dependent protein kinase catalytic subunit alpha-like [K04345; EC 2.7.11.11]
* 123692027: cAMP-dependent protein kinase catalytic subunit 1-like [K04345; EC 2.7.11.11]
* Pka-C1 (123696640): cAMP-dependent protein kinase catalytic subunit 1 [K04345; EC 2.7.11.11]
* 123705810: cAMP-dependent protein kinase catalytic subunit 1-like [K04345; EC 2.7.11.11]
* Galphao (123698998): guanine nucleotide-binding protein G(o) subunit alpha isoform X1 [K04534]
* Dh44-R2 (123698950): diuretic hormone receptor [K04578]
* NGR-A5 (123701642): orexin/Hypocretin receptor type 1-like [K04239]
* Lgr1 (123696520): lutropin-choriogonadotropic hormone receptor-like isoform X1 [K04249]
* hop (123698980): tyrosine-protein kinase hopscotch [K04447; EC 2.7.10.2]
* Stat92E (123704742): signal transducer and activator of transcription 5B isoform X1 [K11224]
* kar (123696623): monocarboxylate transporter 10 [K08187]
* Src64B (123694704): tyrosine-protein kinase Src64B isoform X1 [K05704; EC 2.7.10.2]
* 123699277: atrial natriuretic peptide receptor 1 [K12323; EC 4.6.1.2]
* Gcy (123700890): atrial natriuretic peptide receptor 1 isoform X1 [K12323; EC 4.6.1.2]
* 123691418: cGMP-dependent protein kinase, isozyme 1-like [K07376; EC 2.7.11.12]
* for (123698143): cGMP-dependent protein kinase, isozyme 2 forms cD5/T2 isoform X1 [K07376; EC 2.7.11.12]
* Dopr1 (123702910): dopamine receptor 1-like [K04144]
* 123697338: dopamine D2-like receptor [K04145]
* 123697373: dopamine D2-like receptor [K04145]
* Nos (123691099): nitric oxide synthase-like protein [K13240; EC 1.14.13.39]
* NOS1 (123691247): nitric oxide synthase-like [K13240; EC 1.14.13.39]
* Pi3K92E (123691038): phosphatidylinositol 4,5-bisphosphate 3-kinase catalytic subunit delta isoform [K00922; EC 2.7.1.153]
* Pi3K21B (123693845): phosphatidylinositol 3-kinase regulatory subunit gamma [K02649]
* 123696434: bombyxin A-3 homolog [K04526]
* InR (123692863): insulin-like receptor [K04527; EC 2.7.10.1]
* cta (123690873): guanine nucleotide-binding protein subunit alpha homolog [K04346]
* Rho1 (123698879): ras-like GTP-binding protein Rho1 isoform X1 [K04513]
* NGR-A9 (123691758): cholecystokinin receptor-like [K04194]
* sax (123701719): activin receptor type-1 isoform X1 [K04675; EC 2.7.11.30]
* tkv (123698257): bone morphogenetic protein receptor type-1B isoform X1 [K13578; EC 2.7.11.30]
* Mad (123693625): protein mothers against dpp [K04676]
* Med (123700691): mothers against decapentaplegic homolog 4 [K04501]
* AdipoR (123701212): adiponectin receptor protein [K07297]
* Lkb1 (123692497): serine/threonine-protein kinase STK11 isoform X1 [K07298; EC 2.7.11.1]
* NGR-A21 (123698410): gonadotropin-releasing hormone receptor [K28250]
* NGR-A28 (123698710): adipokinetic hormone/corazonin-related peptide receptor variant I-like [K28251]
* NGR-A29 (123698740): adipokinetic hormone/corazonin-related peptide receptor variant I-like [K28251]
* AkhR (123699357): adipokinetic hormone/corazonin-related peptide receptor variant I-like [K28251]
